Organism: Galdieria sulphuraria
Source: MapMan bin assignment (Mercator4 X4, Ensembl Plants 39)

Genes assigned to this bin (1):
- Gasu_01990 (chloroplast inner membrane protein Tic11)

MapMan bin: Protein translocation > chloroplast > inner envelope TIC translocation system > Tic110 component
Identifier: 23.1.3.2
Parent bin: Protein translocation > chloroplast > inner envelope TIC translocation system
